(R)-pantothenate biosynthesis in Waltera intestinalis

Class: Cofactor biosynthesis. Proteins placed by automatic annotation (unreviewed entries).

Sub-pathway: (R)-pantoate from 3-methyl-2-oxobutanoate
Step 2 of 2: 2-dehydropantoate 2-reductase (EC 1.1.1.169). Genes: FYJ59_03545 (A0A6L5YGF2)
  (R)-pantoate + NADP(+) = 2-dehydropantoate + NADPH + H(+) [RHEA:16233]
